Protein homeostasis > ubiquitin-proteasome system > 26S proteasome > regulation
Musa acuminata, MapMan bin assignment (PLAZA 5.0)

Identifier: 19.2.5.3
Parent bin: Protein homeostasis > ubiquitin-proteasome system > 26S proteasome
Child terms with annotated genes: Protein homeostasis > ubiquitin-proteasome system > 26S proteasome > regulation > regulatory protein (PTRE1) (1)

Protein homeostasis > ubiquitin-proteasome system > 26S proteasome > regulation > regulatory protein (PTRE1) (1):
Ma11_g17140
